One subsystem of EMBL GEMs Ensifer sojae CCBAU 05684, a genome-scale metabolic model of Ensifer sojae CCBAU 05684: 4 reactions and 9 genes.
The model file names no subsystems; reactions are grouped by the subsystem or pathway that their identifiers have in BiGG, VMH, KEGG or MetaCyc, so a group may be only a fragment of its pathway.

- Glycolate + O2 → Glyoxylate + Hydrogen peroxide in the cytosol. Glycolate oxidase (EC 1.1.3.15), encoded by WP_034858521.1 or WP_085939081.1 or (WP_034852043.1 and WP_034852044.1 and WP_034852046.1).
- Glyoxylate + H2O + NAD+ → 2 H+ + NADH + Oxalate in the cytosol. Glyoxylate oxidase, encoded by WP_034851468.1 or WP_034855218.1.
- Glyoxylate + H2O + O2 → H+ + Hydrogen peroxide + Oxalate in the cytosol. Glyoxylate dehydrogenase (EC 1.2.3.5), encoded by WP_015633476.1.
- Glycine + H2O + O2 → Glyoxylate + Hydrogen peroxide + Ammonium in the cytosol. Glycine oxidase (EC 1.4.3.19, 1.4.3.3), encoded by WP_050980159.1.

Subsystem: Glyoxylate and dicarboxylate metabolism